Organism: Stachybotrys chartarum IBT 7711. Proteins placed by automatic annotation (unreviewed entries).

Sub-pathway: phosphatidylethanolamine from CDP-diacylglycerol
Step 1 of 2: CDP-diacylglycerol--serine O-phosphatidyltransferase (EC 2.7.8.8). Genes: S7711_06416 (A0A084AGF8)
  a CDP-1,2-diacyl-sn-glycerol + L-serine = a 1,2-diacyl-sn-glycero-3-phospho-L-serine + CMP + H(+) [RHEA:16913]
Step 2 of 2: phosphatidylserine decarboxylase (EC 4.1.1.65). Genes: PSD1 (S7711_07740, A0A084AKV6), PSD2 (S7711_03995, A0A084AXE8)
  a 1,2-diacyl-sn-glycero-3-phospho-L-serine + H(+) = a 1,2-diacyl-sn-glycero-3-phosphoethanolamine + CO2 [RHEA:20828]

Not placed at a step:
Other members. Genes: S7711_00197 (A0A084B3R3)

Pathway: phosphatidylethanolamine biosynthesis (phospholipid metabolism) in Stachybotrys chartarum IBT 7711.
